(S)-3-hydroxy-3-methylglutaryl-CoA degradation in Cryoendolithus antarcticus

Class: Metabolic intermediate metabolism. Proteins placed by automatic annotation (unreviewed entries).

Sub-pathway: acetoacetate from (S)-3-hydroxy-3-methylglutaryl-CoA
Step 1 of 1: hydroxymethylglutaryl-CoA lyase (EC 4.1.3.4). Genes: B0A48_18352 (A0A1V8SAD9), B0A48_06458 (A0A1V8TBH1), B0A48_02305 (A0A1V8TNL4)
  (3S)-3-hydroxy-3-methylglutaryl-CoA = acetoacetate + acetyl-CoA [RHEA:24404]
